Galactose metabolism in Paenibacillus validus

Class: Carbohydrate metabolism. Proteins placed by automatic annotation (unreviewed entries).

Member: galactokinase (EC 2.7.1.6). Genes: galK (GNP93_14745, A0A7X2ZBK8)
  alpha-D-galactose + ATP = alpha-D-galactose 1-phosphate + ADP + H(+) [RHEA:13553]
Member: UDP-glucose--hexose-1-phosphate uridylyltransferase (EC 2.7.7.12). Genes: galT (GNP93_14755, A0A7X2ZCT2)
  alpha-D-galactose 1-phosphate + UDP-alpha-D-glucose = alpha-D-glucose 1-phosphate + UDP-alpha-D-galactose [RHEA:13989]
Member: UDP-glucose 4-epimerase (EC 5.1.3.2). Genes: galE (GNP93_14750, A0A7X2ZBT3), galE (GNP93_25340, A0A7X3CUI8)
  UDP-alpha-D-glucose = UDP-alpha-D-galactose [RHEA:22168]
